Pentose phosphate pathway in Crassostrea virginica

Class: Carbohydrate degradation. Proteins placed by automatic annotation (unreviewed entries).

Sub-pathway: D-ribose 5-phosphate from D-ribulose 5-phosphate (non-oxidative stage)
Step 1 of 1: ribose-5-phosphate isomerase (EC 5.3.1.6). Genes: LOC111124565 (A0A8B8D6H2)
  aldehydo-D-ribose 5-phosphate = D-ribulose 5-phosphate [RHEA:14657]

Sub-pathway: D-glyceraldehyde 3-phosphate and beta-D-fructose 6-phosphate from D-ribose 5-phosphate and D-xylulose 5-phosphate (non-oxidative stage)
Step 2 of 3: transaldolase (EC 2.2.1.2). Genes: LOC111105262 (A0A8B8AVD3), LOC111105573 (A0A8B8AWL4)
  D-sedoheptulose 7-phosphate + D-glyceraldehyde 3-phosphate = D-erythrose 4-phosphate + beta-D-fructose 6-phosphate [RHEA:17053]

Sub-pathway: D-ribulose 5-phosphate from D-glucose 6-phosphate (oxidative stage)
Step 1 of 3: glucose-6-phosphate dehydrogenase (NADP(+)) (EC 1.1.1.49); glucose-6-phosphate dehydrogenase [NAD(P)(+)] (EC 1.1.1.363). Genes: LOC111110098 (A0A8B8BFZ6)
  D-glucose 6-phosphate + NADP(+) = 6-phospho-D-glucono-1,5-lactone + NADPH + H(+) [RHEA:15841]
Step 2 of 3: 6-phosphogluconolactonase (EC 3.1.1.31). Genes: LOC111123214 (A0A8B8D2S3)
  6-phospho-D-glucono-1,5-lactone + H2O = 6-phospho-D-gluconate + H(+) [RHEA:12556]
Step 3 of 3: phosphogluconate dehydrogenase (NADP(+)-dependent, decarboxylating) (EC 1.1.1.44). Genes: LOC111137005 (A0A8B8EVC9)
  6-phospho-D-gluconate + NADP(+) = D-ribulose 5-phosphate + CO2 + NADPH [RHEA:10116]

Not placed at a step:
Other members. Genes: LOC111136873 (A0A8B8EUX9)
